# Dnajc3
Organism: Mus musculus (translated from human by orthology)
Evidence: text mining, prediction, high-throughput screens or automatic expansion of pathway diagrams; not curated as such by hand
Identifier: Q91YW3
Protein name: DnaJ homolog subfamily C member 3

Text-mined or predicted regulation:
- E2f4 (Transcription factor E2F4) regulates transcription of Dnajc3 [HTRIdb, PAZAR, DoRothEA confidence D; PMID 17531812]
- Transcription factors without a cited paper, each regulates transcription of Dnajc3: Cebpa, Ctcf, Foxa1, Gata3, Runx1, Sox2, Spi1, Stat1 [PAZAR, DoRothEA confidence D]